Path2Models BMID000000140999: Nitrogen metabolism
Organism: Glaciecola sp. (strain 4H-3-7+YE-5)
22 reactions and 38 genes.
The model assigns no subsystems; reactions are grouped by the KEGG pathway of their KEGG reaction, so a group may be only a fragment of its pathway. Arrows are two-way because the pipeline did not curate directions.

reaction | equation | compartment | EC | gene rule | PMID
MNXR32767_i: L-Glutamate:ammonia ligase (ADP-forming) | H(+) + L-glutamine zwitterion + ADP + phosphate <=> NH4(+) + ATP + L-glutamate | intracellular | 6.3.1.2 | Glaag_3382 or Glaag_4080 or Glaag_2219 or MetaCyc_GH3Q_3454_MONOMER or MetaCyc_GH3Q_4158_MONOMER | -
MNXR31609_i: L-Glutamate:NADP+ oxidoreductase (transaminating) | H(+) + 2-oxoglutarate + L-glutamine zwitterion + NADPH <=> NADP(+) + 2 L-glutamate | intracellular | 1.4.1.13 | Glaag_3751 or Glaag_3752 or Glaag_0274 or Glaag_2252 or Glaag_3958 or Glaag_1371 or Glaag_2527 or Glaag_3209 or Glaag_4417 or MetaCyc_GH3Q_3830_MONOMER or MetaCyc_GH3Q_3026_MONOMER | -
MNXR31608_i: L-glutamate:NAD+ oxidoreductase (transaminating) | H(+) + NADH(2-) + 2-oxoglutarate + L-glutamine zwitterion <=> NAD(+) + 2 L-glutamate | intracellular | 1.4.1.14 | Glaag_3751 or Glaag_3752 or Glaag_0274 or Glaag_2252 or Glaag_3958 or Glaag_1371 or Glaag_2527 or Glaag_3209 or Glaag_4417 or MetaCyc_GH3Q_3830_MONOMER | -
MNXR32818_i: L-glutamate:NAD+ oxidoreductase (deaminating) | H2O + NAD(+) + L-glutamate <=> H(+) + NADH(2-) + NH4(+) + 2-oxoglutarate | intracellular | 1.4.1.2, 1.4.1.3, 1.4.1.4 | Glaag_2252 or Glaag_3958 or Glaag_0274 or Glaag_3751 or Glaag_3752 or MetaCyc_GH3Q_2306_MONOMER | -
MNXR33333_i: L-Glutamate:NADP+ oxidoreductase (deaminating) | H2O + NADP(+) + L-glutamate <=> H(+) + NH4(+) + 2-oxoglutarate + NADPH | intracellular | 1.4.1.13, 1.4.1.2, 1.4.1.3, 1.4.1.4 | Glaag_3958 or Glaag_0274 or Glaag_2252 or Glaag_3751 or Glaag_3752 or MetaCyc_GH3Q_3830_MONOMER or MetaCyc_GH3Q_3026_MONOMER or MetaCyc_GH3Q_4036_MONOMER | -
MNXR35431_i: L-glutamate:ferredoxin oxidoreductase (transaminating) | 2 H(+) + 2 reduced ferredoxin + 2-oxoglutarate + L-glutamine zwitterion <=> 2 oxidized ferredoxin + 2 L-glutamate | intracellular | 1.4.7.1 | MetaCyc_GH3Q_3830_MONOMER or MetaCyc_GH3Q_3829_MONOMER | -
MNXR7602_i: nitrite:ferredoxin oxidoreductase | nitrite + 2 oxidized ferredoxin + H2O <=> 2 reduced ferredoxin + nitrate | intracellular | 1.7.7.2 | Glaag_1918 | -
MNXR56267_i: reduced ferredoxin:dinitrogen oxidoreductase (ATP-hydrolysing) | 8 H(+) + 8 reduced ferredoxin + 16 H2O + 16 ATP + dinitrogen <=> 2 NH4(+) + 8 oxidized ferredoxin + 16 ADP + 16 phosphate + H2 | intracellular | 1.18.6.1 | Glaag_2115 | -
MNXR56716_i: Ammonia:ferredoxin oxidoreductase | 7 H(+) + nitrite + 6 reduced ferredoxin <=> NH4(+) + 6 oxidized ferredoxin + 2 H2O | intracellular | 1.7.7.1 | Glaag_1916 or Glaag_1917 | -
MNXR55793_i: NIRBD-RXN.c | 5 H(+) + 3 NADH(2-) + nitrite <=> NH4(+) + 2 H2O + 3 NAD(+) | intracellular | 1.6.6.-, 1.7.1.4 | Glaag_1916 or Glaag_1917 | -
MNXR10236_i: nitrite:NAD+ oxidoreductase | H(+) + NADH(2-) + nitrate <=> nitrite + H2O + NAD(+) | intracellular | 1.17.3.2, 1.7.1.1, 1.7.1.2 | Glaag_1918 | -
MNXR56726_i: nitrite:acceptor oxidoreductase | nitrite + H2O + an oxidized electron acceptor <=> nitrate + AH2 | intracellular | 1.7.99.4 | Glaag_1918 or MetaCyc_GH3Q_2984_MONOMER | -
MNXR6576_i: nitrite:NADP+ oxidoreductase | H(+) + nitrate + NADPH <=> nitrite + H2O + NADP(+) | intracellular | 1.7.1.1, 1.7.1.2, 1.7.1.3 | Glaag_1918 | -
MNXR55794_i: Nitrite reductase (NAD(P)H) | 5 H(+) + nitrite + 3 NADPH <=> NH4(+) + 2 H2O + 3 NADP(+) | intracellular | 1.7.1.4 | Glaag_1916 or Glaag_1917 or MetaCyc_GH3Q_1967_MONOMER or MetaCyc_GH3Q_1968_MONOMER | -
MNXR14622_i: Nitrile aminohydrolase | 2 H2O + a nitrile <=> NH4(+) + fatty acid anion | intracellular | 3.5.5.1, 3.5.5.2, 3.5.5.5, 3.5.5.7 | Glaag_4118 or MetaCyc_GH3Q_341_MONOMER or MetaCyc_GH3Q_1568_MONOMER or MetaCyc_GH3Q_3930_MONOMER or MetaCyc_GH3Q_4197_MONOMER | -
MNXR59798_i: Reduced flavodoxin:dinitrogen oxidoreductase (ATP-hydrolysing) | H2O + ATP + 6 a reduced flavodoxin + dinitrogen <=> 2 NH4(+) + 6 an oxidized flavodoxin + ADP + phosphate | intracellular | 1.19.6.1 | Glaag_2115 | -
MNXR16264_i: ammonia:ferricytochrome-c oxidoreductase | 6 H(+) + nitrite + 6 ferrocytochrome c <=> NH4(+) + 2 H2O + 6 ferricytochrome c | intracellular | 1.7.2.2 | Glaag_1916 or Glaag_1917 | -
MNXR6370_i: Carbon-dioxide:ammonia ligase (ADP-forming,carbamate-phosphorylating) | 3 H(+) + carbamoyl phosphate(2-) + 2 ADP + phosphate <=> CO(2) + NH4(+) + H2O + 2 ATP | intracellular | 6.3.4.16 | MetaCyc_GH3Q_2101_MONOMER or MetaCyc_GH3Q_2102_MONOMER | -
MNXR2856_i: carbonate hydro-lyase (carbon-dioxide-forming) | H(+) + bicarbonate <=> CO(2) + H2O | intracellular | 1.6.5.4, 4.2.1.1 | Glaag_0278 or MetaCyc_GH3Q_33_MONOMER or MetaCyc_GH3Q_289_MONOMER | -
MNXR8787_i: Cyanate C-N-lyase | H(+) + CO(2) + carbamate <=> H(+) + isocyanic acid + bicarbonate | intracellular | 4.2.1.104 | Glaag_0887 | -
MNXR8788_i: carbamate hydro-lyase | 2 H(+) + carbamate <=> CO(2) + NH4(+) | intracellular | 3.5.1.110, 4.2.1.104 | - | -
MNXR59104_i: ethylnitronate:oxygen 2-oxidoreductase (nitrite-forming) | H(+) + nitrite + H2O + flavin mononucleotide + acetaldehyde <=> FMNH2 + nitroethane + dioxygen | intracellular | 1.13.12.16 | Glaag_3944 | -